# Cell cycle organisation > cytokinesis > cell-plate formation > protein kinase (alpha-AURORA/AUR)

Organism: Oryza alta
Source: MapMan bin assignment (PLAZA 5.0)

Genes assigned to this bin (1):
- GWHGAZTO040827

Identifier: 13.4.2.1
Parent bin: Cell cycle organisation > cytokinesis > cell-plate formation
